L-leucine degradation in Halcyon senegalensis

Class: Amino-acid degradation. Proteins placed by automatic annotation (unreviewed entries).

Sub-pathway: (S)-3-hydroxy-3-methylglutaryl-CoA from 3-isovaleryl-CoA
Step 1 of 3: isovaleryl-CoA dehydrogenase (EC 1.3.8.4); short-chain acyl-CoA dehydrogenase (EC 1.3.8.1). Genes: Ivd (HALSEN_R04340, A0A851YT85)
  3-methylbutanoyl-CoA + oxidized [electron-transfer flavoprotein] + H(+) = 3-methylbut-2-enoyl-CoA + reduced [electron-transfer flavoprotein] [RHEA:12276]
  butanoyl-CoA + oxidized [electron-transfer flavoprotein] + H(+) = (2E)-butenoyl-CoA + reduced [electron-transfer flavoprotein] [RHEA:24004]
  pentanoyl-CoA + oxidized [electron-transfer flavoprotein] + H(+) = (2E)-pentenoyl-CoA + reduced [electron-transfer flavoprotein] [RHEA:43456]
  hexanoyl-CoA + oxidized [electron-transfer flavoprotein] + H(+) = (2E)-hexenoyl-CoA + reduced [electron-transfer flavoprotein] [RHEA:43464]
Step 2 of 3: methylcrotonoyl-CoA carboxylase (EC 6.4.1.4). Genes: Mccc2_1 (HALSEN_R08609, A0A851Z6Q3), Mccc2_0 (HALSEN_R02645, A0A851Z9V3)
  3-methylbut-2-enoyl-CoA + hydrogencarbonate + ATP = 3-methyl-(2E)-glutaconyl-CoA + ADP + phosphate + H(+) [RHEA:13589]
